EMBL GEMs Desulfosporosinus meridiei DSM 13257: Murein Biosynthesis
Organism: Desulfosporosinus meridiei DSM 13257
11 reactions and 5 genes.
The model file names no subsystems; reactions are grouped by the subsystem or pathway that their identifiers have in BiGG, VMH, KEGG or MetaCyc, so a group may be only a fragment of its pathway.

- H2O + Two linked disacharide pentapeptide and tripeptide murein units (uncrosslinked, middle of chain) → D-Alanine + Two linked disacharide tetrapeptide and tripeptide murein units (uncrosslinked, middle of chain) in the periplasm. Murein D,D-carboxypeptidase (murein5p3p) (periplasm) (EC 3.4.16.4), encoded by WP_014903290.1 or WP_014904405.1.
- 2 Undecaprenyl-diphospho-N-acetylmuramoyl-(N-acetylglucosamine)-L-ala-D-glu-meso-2,6-diaminopimeloyl-D-ala-D-ala [cytosol] → 2 H+ [cytosol] + 2 Undecaprenyl diphosphate [cytosol] + Two linked disacharide pentapeptide murein units (uncrosslinked, middle of chain) [periplasm]. Murein polymerizing transglycosylase, encoded by WP_014901149.1 or WP_014903334.1.
- Two linked disacharide pentapeptide murein units (uncrosslinked, middle of chain) → D-Alanine + Two disacharide linked murein units, pentapeptide crosslinked tetrapeptide (A2pm->D-ala) (middle of chain) in the periplasm. Murein crosslinking transpeptidase 1A:(A2pm->D-ala) (periplasm), encoded by WP_014904925.1.
- H2O + Two disacharide linked murein units, pentapeptide crosslinked tetrapeptide (A2pm->D-ala) (middle of chain) → D-Alanine + Two disacharide linked murein units, tetrapeptide corsslinked tetrapeptide (A2pm->D-ala) (middle of chain) in the periplasm. Murein D,D-carboxypeptidase (murein5px4p) (periplasm) (EC 3.4.16.4), encoded by WP_014903290.1 or WP_014904405.1.
- Two linked disacharide pentapeptide murein units (uncrosslinked, middle of chain) → D-Alanyl-D-alanine + Two disacharide linked murein units, pentapeptide corsslinked tripeptide (A2pm->A2pm) (middle of chain) in the periplasm. Murein crosslinking transpeptidase 1B:(A2pm->A2pm) (periplasm), encoded by WP_014904925.1.
- H2O + Two disacharide linked murein units, pentapeptide corsslinked tripeptide (A2pm->A2pm) (middle of chain) → D-Alanyl-D-alanine + Two disacharide linked murein units, tripeptide crosslinked tripeptide (A2pm->A2pm) (middle of chain) in the periplasm. Murein L,D-carboxypeptidase (murein5px3p) (periplasm) (EC 3.4.17.13), no gene assigned.
- H2O + Two linked disacharide pentapeptide murein units (uncrosslinked, middle of chain) → D-Alanine + Two linked disacharide pentapeptide and tetrapeptide murein units (uncrosslinked, middle of chain) in the periplasm. Murein D,D-carboxypeptidase (murein5p5p) (periplasm) (EC 3.4.16.4), encoded by WP_014903290.1 or WP_014904405.1.
- H2O + Two linked disacharide pentapeptide and tetrapeptide murein units (uncrosslinked, middle of chain) → D-Alanine + Two linked disacharide tetrapeptide murein units (uncrosslinked, middle of chain) in the periplasm. Murein D,D-carboxypeptidase (murein5p4p) (periplasm) (EC 3.4.16.4), encoded by WP_014903290.1 or WP_014904405.1.
- Undecaprenyl-diphospho-N-acetylmuramoyl-(N-acetylglucosamine)-L-ala-D-glu-meso-2,6-diaminopimeloyl-D-ala-D-ala [cytosol] + Two linked disacharide pentapeptide murein units (uncrosslinked, middle of chain) [periplasm] → H+ [cytosol] + Undecaprenyl diphosphate [cytosol] + Three linked disacharide pentapeptide murein units (uncrosslinked, middle of chain) [periplasm]. Murein polymerizing transglycosylase 2 (three linked units), no gene assigned.
- Three linked disacharide pentapeptide murein units (uncrosslinked, middle of chain) → 2 D-Alanine + Three disacharide linked murein units (pentapeptide crosslinked tetrapeptide (A2pm->D-ala) tetrapeptide corsslinked tetrapeptide (A2pm->D-ala)) (middle of chain) in the periplasm. Murein crosslinking transpeptidase 1A:(A2pm->D-ala) (periplasm), encoded by WP_014904925.1.
- H2O + Three disacharide linked murein units (pentapeptide crosslinked tetrapeptide (A2pm->D-ala) tetrapeptide corsslinked tetrapeptide (A2pm->D-ala)) (middle of chain) → D-Alanine + Three disacharide linked murein units (tetrapeptide crosslinked tetrapeptide (A2pm->D-ala) & tetrapeptide corsslinked tetrapeptide (A2pm->D-ala)) (middle of chain) in the periplasm. Murein D,D-carboxypeptidase (murein5px4px4p) (periplasm) (EC 3.4.16.4), encoded by WP_014903290.1 or WP_014904405.1.